Organism: Fragaria vesca
Source: MapMan bin assignment (PLAZA 5.0)

Genes assigned to this bin (2):
- FvH4_3g36940
- FvH4_3g17941

MapMan bin: RNA biosynthesis > RNA polymerase II-dependent transcription > transcription initiation > TFIIa basal transcription factor heterodimer > large subunit
Identifier: 15.3.3.1.1
Parent bin: RNA biosynthesis > RNA polymerase II-dependent transcription > transcription initiation > TFIIa basal transcription factor heterodimer
